Organism: Prunella himalayana. Proteins placed by automatic annotation (unreviewed entries).

Sub-pathway: 5-phospho-alpha-D-ribose 1-diphosphate from D-ribose 5-phosphate (route I)
Step 1 of 1: ribose-phosphate diphosphokinase (EC 2.7.6.1). Genes: Prps2 (PRUHIM_R06648, A0A7K5QNP7)
  D-ribose 5-phosphate + ATP = 5-phospho-alpha-D-ribose 1-diphosphate + AMP + H(+) [RHEA:15609]

Pathway: 5-phospho-alpha-D-ribose 1-diphosphate biosynthesis (metabolic intermediate biosynthesis) in Prunella himalayana.
